Organism: Dichanthelium oligosanthes
Source: PlantRegMap
Method: promoter motif matches that lie in conserved elements or pass the FunTFBS conservation filter

Targets with a functional binding site (FunTFBS) (6):
Do016483.1, Do018168.1, Do020940.1, Do021222.1, Do022359.1, Do023990.1

Targets with a motif in a conserved element (24):
Do000402.1 Do002359.1 Do003708.1 Do004118.1 Do005716.1 Do006183.1 Do007387.1 Do008626.1 Do010542.1 Do011059.1 Do011424.1 Do011600.1 Do013382.1 Do013832.1 Do016009.1 Do016460.1 Do018111.1 Do019449.1 Do019880.1 Do020929.1 Do022903.1 Do023570.1 Do023572.1 Do027961.1

Regulon: Do008914.1 targets
